Carbohydrate-active enzymes of one genome, by CAZy family (locus or protein name [GenBank protein]).
GlycosylTransferases (GT) in 13 proteins; Carbohydrate-Binding Modules (CBM) in 1 proteins

GT2
  ORF [BAV62212.1]
  ORF [BAV62211.1]
  ORF [BAV62216.1]
  ORF [BAV62213.1]
  ORF [BAV62453.1]
GT8
  ORF [BAV62824.1]
GT25
  ORF [BAV62762.1]
  probable procollagen-lysine,2-oxoglutarate 5-dioxygenase [BAV62308.1]
GT25+GT10
  ORF [BAV62761.1]
GT32
  ORF [BAV62463.1]
GTnc
  ORF [BAV62816.1]
GTnc+GTnc
  ORF [BAV62272.1]
CBM13
  ORF [BAV62375.1]

The entry described above is Acanthamoeba castellanii mimivirus Mimivirus shirakomae.